Organism: Actinidia chinensis
Source: MapMan bin assignment (PLAZA 5.0)

Deoxyhypusine synthase (2):
Actinidia29891, Actinidia25277

Deoxyhypusine hydroxylase (2):
Actinidia21228, Actinidia23392

MapMan bin: Protein biosynthesis > translation elongation > eEF5 poly-P/G elongation factor activity > regulatory eEF5 hypusination
Identifier: 17.5.3.2
Parent bin: Protein biosynthesis > translation elongation > eEF5 poly-P/G elongation factor activity
Child terms with annotated genes: Protein biosynthesis > translation elongation > eEF5 poly-P/G elongation factor activity > regulatory eEF5 hypusination > deoxyhypusine synthase (2); Protein biosynthesis > translation elongation > eEF5 poly-P/G elongation factor activity > regulatory eEF5 hypusination > deoxyhypusine hydroxylase (2)
